# Tbca
Organism: Mus musculus (translated from human by orthology)
Modification: phosphorylation
Evidence: text mining, prediction, high-throughput screens or automatic expansion of pathway diagrams; not curated as such by hand; the effect may be indirect
Protein name: Tubulin-specific chaperone A

Proteins and sites reported downstream:
Cdk5: Ser159 [REACH; PMID 24498195]
Gria1: Ser849 [Sparser; PMID 20395828, 22466122]; Ser863 [Sparser; PMID 20395828, 22466122]
Gria2: Ser880 [REACH, Sparser; PMID 19279258, 20696523, 22466122]
Grin2b: Tyr1472 [REACH; PMID 30846840]
Sqstm1: Ser405 [REACH; PMID 27846364]